Pathway: Lipoic acid metabolism - Drosophila mojavensis
KEGG pathway dmo00785
Organism: Drosophila mojavensis (Eukaryotes > Animals > Insects > Diptera)
The steps and any description are KEGG's general ones. This genome's genes are matched to them by orthology.
Class: Metabolism > Metabolism of cofactors and vitamins

Pyruvate oxidation, pyruvate => acetyl-CoA (module M00307, complete in this genome)
1) Pyruvate + Thiamin diphosphate => 2-(alpha-Hydroxyethyl)thiamine diphosphate. Pyruvate + Thiamin diphosphate <=> 2-(alpha-Hydroxyethyl)thiamine diphosphate + CO2 (R00014, EC 1.2.4.1). Catalysed by pyruvate dehydrogenase E1 component subunit alpha: Dmoj_GI14124, Dmoj_GI14910, Dmoj_GI14911; pyruvate dehydrogenase E1 component subunit beta: Dmoj_GI22271.
2) 2-(alpha-Hydroxyethyl)thiamine diphosphate + Enzyme N6-(lipoyl)lysine <=> [Dihydrolipoyllysine-residue acetyltransferase] S-acetyldihydrolipoyllysine + Thiamin diphosphate (R03270, EC 1.2.4.1). Catalysed by pyruvate dehydrogenase E1 component subunit alpha: Dmoj_GI14124, Dmoj_GI14910, Dmoj_GI14911; pyruvate dehydrogenase E1 component subunit beta: Dmoj_GI22271.
3) [Dihydrolipoyllysine-residue acetyltransferase] S-acetyldihydrolipoyllysine => Acetyl-CoA + Enzyme N6-(dihydrolipoyl)lysine. Acetyl-CoA + Enzyme N6-(dihydrolipoyl)lysine <=> CoA + [Dihydrolipoyllysine-residue acetyltransferase] S-acetyldihydrolipoyllysine (R02569, EC 2.3.1.12). Catalysed by pyruvate dehydrogenase E2 component (dihydrolipoyllysine-residue acetyltransferase): Dmoj_GI23773.
Alternative to steps 1-3: Pyruvate => Acetyl-CoA. Pyruvate + CoA + NAD+ <=> Acetyl-CoA + CO2 + NADH + H+ (R00209, EC 1.2.1.104). Catalysed by pyruvate dehydrogenase E1 component subunit alpha: Dmoj_GI14124, Dmoj_GI14910, Dmoj_GI14911; pyruvate dehydrogenase E1 component subunit beta: Dmoj_GI22271; dihydrolipoyl dehydrogenase: Dmoj_GI11696; pyruvate dehydrogenase E2 component (dihydrolipoyllysine-residue acetyltransferase): Dmoj_GI23773.
4) Enzyme N6-(dihydrolipoyl)lysine <=> Enzyme N6-(lipoyl)lysine. Enzyme N6-(dihydrolipoyl)lysine + NAD+ <=> Enzyme N6-(lipoyl)lysine + NADH + H+ (R07618, EC 1.8.1.4). Catalysed by dihydrolipoyl dehydrogenase: Dmoj_GI11696.

Glycine cleavage system (module M00621, complete in this genome)
1) Glycine + Lipoylprotein <=> [Protein]-S8-aminomethyldihydrolipoyllysine + CO2 (R03425, EC 1.4.4.2). Catalysed by glycine cleavage system P protein (glycine dehydrogenase): Dmoj_GI23575.
2) [Protein]-S8-aminomethyldihydrolipoyllysine + Tetrahydrofolate <=> Dihydrolipoylprotein + 5,10-Methylenetetrahydrofolate + Ammonia (R04125, EC 2.1.2.10). Catalysed by glycine cleavage system T protein (aminomethyltransferase): Dmoj_GI23443.
3) Dihydrolipoylprotein <=> Lipoylprotein. Dihydrolipoylprotein + NAD+ <=> Lipoylprotein + NADH + H+ (R03815, EC 1.8.1.4). Catalysed by dihydrolipoyl dehydrogenase: Dmoj_GI11696.
4) From the substrate of step 2: Glycine + Tetrahydrofolate => Ammonia + 5,10-Methylenetetrahydrofolate. Glycine + Tetrahydrofolate + NAD+ <=> 5,10-Methylenetetrahydrofolate + Ammonia + CO2 + NADH + H+ (R01221, EC 1.4.1.27). Catalysed by glycine cleavage system P protein (glycine dehydrogenase): Dmoj_GI23575; dihydrolipoyl dehydrogenase: Dmoj_GI11696; glycine cleavage system T protein (aminomethyltransferase): Dmoj_GI23443; glycine cleavage system H protein: Dmoj_GI12199.

Lipoic acid biosynthesis, eukaryotes, octanoyl-ACP => dihydrolipoyl-H (module M00882, complete in this genome)
1) Octanoyl-[acp] => [Glycine cleavage system H]-N6-octanoyl-L-lysine. Octanoyl-[acp] + Glycine cleavage system H <=> [Glycine cleavage system H]-N6-octanoyl-L-lysine + Acyl-carrier protein (R12428, EC 2.3.1.181). Catalysed by lipoyl(octanoyl) transferase 2: Dmoj_GI22071.
2) [Glycine cleavage system H]-N6-octanoyl-L-lysine => Dihydrolipoylprotein. [Glycine cleavage system H]-N6-octanoyl-L-lysine + [Fe-S] cluster scaffold protein carrying a [4Fe-4S]2+ cluster + 2 S-Adenosyl-L-methionine + 2 Reduced [2Fe-2S] ferredoxin + 8 H+ <=> Dihydrolipoylprotein + [Fe-S] cluster scaffold protein + 2 Hydrogen sulfide + 4 Fe2+ + 2 L-Methionine + 2 5'-Deoxyadenosine + 2 Oxidized [2Fe-2S] ferredoxin (R12424, EC 2.8.1.8). Catalysed by lipoyl synthase: Dmoj_GI13471.

Further reactions
[Lipoyl-carrier protein E2]-N6-octanoyl-L-lysine => Enzyme N6-(dihydrolipoyl)lysine. [Lipoyl-carrier protein E2]-N6-octanoyl-L-lysine + [Fe-S] cluster scaffold protein carrying a [4Fe-4S]2+ cluster + 2 S-Adenosyl-L-methionine + 2 Reduced [2Fe-2S] ferredoxin + 8 H+ <=> Enzyme N6-(dihydrolipoyl)lysine + [Fe-S] cluster scaffold protein + 2 Hydrogen sulfide + 4 Fe2+ + 2 L-Methionine + 2 5'-Deoxyadenosine + 2 Oxidized [2Fe-2S] ferredoxin (R12423, EC 2.8.1.8). Catalysed by lipoyl synthase: Dmoj_GI13471.
Links Enzyme N6-(dihydrolipoyl)lysine + 2-Methylpropanoyl-CoA and [Dihydrolipoyllysine-residue (2-methylpropanoyl)transferase] S-(2-methylpropanoyl)dihydrolipoyllysine. 2-Methylpropanoyl-CoA + Enzyme N6-(dihydrolipoyl)lysine <=> CoA + [Dihydrolipoyllysine-residue (2-methylpropanoyl)transferase] S-(2-methylpropanoyl)dihydrolipoyllysine (R02662, EC 2.3.1.168). Catalysed by 2-oxoisovalerate dehydrogenase E2 component (dihydrolipoyl transacylase): Dmoj_GI21689.
Links Enzyme N6-(dihydrolipoyl)lysine + (S)-2-Methylbutanoyl-CoA and [Dihydrolipoyllysine-residue (2-methylpropanoyl)transferase] S-(2-methylbutanoyl)dihydrolipoyllysine. (S)-2-Methylbutanoyl-CoA + Enzyme N6-(dihydrolipoyl)lysine <=> CoA + [Dihydrolipoyllysine-residue (2-methylpropanoyl)transferase] S-(2-methylbutanoyl)dihydrolipoyllysine (R03174, EC 2.3.1.168). Catalysed by 2-oxoisovalerate dehydrogenase E2 component (dihydrolipoyl transacylase): Dmoj_GI21689.
Links Enzyme N6-(dihydrolipoyl)lysine + 3-Methylbutanoyl-CoA and [Dihydrolipoyllysine-residue (2-methylpropanoyl)transferase] S-(3-methylbutanoyl)dihydrolipoyllysine. 3-Methylbutanoyl-CoA + Enzyme N6-(dihydrolipoyl)lysine <=> CoA + [Dihydrolipoyllysine-residue (2-methylpropanoyl)transferase] S-(3-methylbutanoyl)dihydrolipoyllysine (R04097, EC 2.3.1.168). Catalysed by 2-oxoisovalerate dehydrogenase E2 component (dihydrolipoyl transacylase): Dmoj_GI21689.
2-Oxoglutarate + Thiamin diphosphate => 3-Carboxy-1-hydroxypropyl-ThPP. 2-Oxoglutarate + Thiamin diphosphate <=> 3-Carboxy-1-hydroxypropyl-ThPP + CO2 (R00621, EC 1.2.4.2). Catalysed by 2-oxoglutarate dehydrogenase E1 component: Dmoj_GI12468, Dmoj_GI13269.
3-Carboxy-1-hydroxypropyl-ThPP + Enzyme N6-(lipoyl)lysine <=> [Dihydrolipoyllysine-residue succinyltransferase] S-succinyldihydrolipoyllysine + Thiamin diphosphate (R03316, EC 1.2.4.2). Catalysed by 2-oxoglutarate dehydrogenase E1 component: Dmoj_GI12468, Dmoj_GI13269.
Links Thiamin diphosphate + 3-Methyl-2-oxobutanoic acid and 2-Methyl-1-hydroxypropyl-ThPP. 3-Methyl-2-oxobutanoic acid + Thiamin diphosphate <=> 2-Methyl-1-hydroxypropyl-ThPP + CO2 (R07599, EC 1.2.4.4). Catalysed by 2-oxoisovalerate dehydrogenase E1 component subunit alpha: Dmoj_GI24087; 2-oxoisovalerate dehydrogenase E1 component subunit beta: Dmoj_GI18255.
Links 2-Methyl-1-hydroxypropyl-ThPP + Enzyme N6-(lipoyl)lysine and Thiamin diphosphate + [Dihydrolipoyllysine-residue (2-methylpropanoyl)transferase] S-(2-methylpropanoyl)dihydrolipoyllysine. 2-Methyl-1-hydroxypropyl-ThPP + Enzyme N6-(lipoyl)lysine <=> [Dihydrolipoyllysine-residue (2-methylpropanoyl)transferase] S-(2-methylpropanoyl)dihydrolipoyllysine + Thiamin diphosphate (R07600, EC 1.2.4.4). Catalysed by 2-oxoisovalerate dehydrogenase E1 component subunit alpha: Dmoj_GI24087; 2-oxoisovalerate dehydrogenase E1 component subunit beta: Dmoj_GI18255.
Links Thiamin diphosphate + 4-Methyl-2-oxopentanoate and 3-Methyl-1-hydroxybutyl-ThPP. 4-Methyl-2-oxopentanoate + Thiamin diphosphate <=> 3-Methyl-1-hydroxybutyl-ThPP + CO2 (R07601, EC 1.2.4.4). Catalysed by 2-oxoisovalerate dehydrogenase E1 component subunit alpha: Dmoj_GI24087; 2-oxoisovalerate dehydrogenase E1 component subunit beta: Dmoj_GI18255.
Links 3-Methyl-1-hydroxybutyl-ThPP + Enzyme N6-(lipoyl)lysine and Thiamin diphosphate + [Dihydrolipoyllysine-residue (2-methylpropanoyl)transferase] S-(3-methylbutanoyl)dihydrolipoyllysine. 3-Methyl-1-hydroxybutyl-ThPP + Enzyme N6-(lipoyl)lysine <=> [Dihydrolipoyllysine-residue (2-methylpropanoyl)transferase] S-(3-methylbutanoyl)dihydrolipoyllysine + Thiamin diphosphate (R07602, EC 1.2.4.4). Catalysed by 2-oxoisovalerate dehydrogenase E1 component subunit alpha: Dmoj_GI24087; 2-oxoisovalerate dehydrogenase E1 component subunit beta: Dmoj_GI18255.
Links Thiamin diphosphate + (S)-3-Methyl-2-oxopentanoic acid and 2-Methyl-1-hydroxybutyl-ThPP. (S)-3-Methyl-2-oxopentanoic acid + Thiamin diphosphate <=> 2-Methyl-1-hydroxybutyl-ThPP + CO2 (R07603, EC 1.2.4.4). Catalysed by 2-oxoisovalerate dehydrogenase E1 component subunit alpha: Dmoj_GI24087; 2-oxoisovalerate dehydrogenase E1 component subunit beta: Dmoj_GI18255.
Links 2-Methyl-1-hydroxybutyl-ThPP + Enzyme N6-(lipoyl)lysine and Thiamin diphosphate + [Dihydrolipoyllysine-residue (2-methylpropanoyl)transferase] S-(2-methylbutanoyl)dihydrolipoyllysine. 2-Methyl-1-hydroxybutyl-ThPP + Enzyme N6-(lipoyl)lysine <=> [Dihydrolipoyllysine-residue (2-methylpropanoyl)transferase] S-(2-methylbutanoyl)dihydrolipoyllysine + Thiamin diphosphate (R07604, EC 1.2.4.4). Catalysed by 2-oxoisovalerate dehydrogenase E1 component subunit alpha: Dmoj_GI24087; 2-oxoisovalerate dehydrogenase E1 component subunit beta: Dmoj_GI18255.
Thiamin diphosphate + 2-Oxoadipate => 4-Carboxy-1-hydroxybutyryl-ThPP. 2-Oxoadipate + Thiamin diphosphate <=> 4-Carboxy-1-hydroxybutyryl-ThPP + CO2 (R13166, EC 1.2.4.-). Catalysed by 2-oxoadipate dehydrogenase E1 component: Dmoj_GI22321.
4-Carboxy-1-hydroxybutyryl-ThPP + Enzyme N6-(lipoyl)lysine <=> [Dihydrolipoyllysine-residue succinyltransferase] S-glutaryldihydrolipoyllysine + Thiamin diphosphate (R13167, EC 1.2.4.-). Catalysed by 2-oxoadipate dehydrogenase E1 component: Dmoj_GI22321.
[Dihydrolipoyllysine-residue succinyltransferase] S-glutaryldihydrolipoyllysine => Enzyme N6-(dihydrolipoyl)lysine + Glutaryl-CoA. Glutaryl-CoA + Enzyme N6-(dihydrolipoyl)lysine <=> CoA + [Dihydrolipoyllysine-residue succinyltransferase] S-glutaryldihydrolipoyllysine (R02571, EC 2.3.1.61). Catalysed by 2-oxoglutarate dehydrogenase E2 component (dihydrolipoamide succinyltransferase): Dmoj_GI22693, Dmoj_GI22695.
[Dihydrolipoyllysine-residue succinyltransferase] S-succinyldihydrolipoyllysine => Succinyl-CoA + Enzyme N6-(dihydrolipoyl)lysine. Succinyl-CoA + Enzyme N6-(dihydrolipoyl)lysine <=> CoA + [Dihydrolipoyllysine-residue succinyltransferase] S-succinyldihydrolipoyllysine (R02570, EC 2.3.1.61). Catalysed by 2-oxoglutarate dehydrogenase E2 component (dihydrolipoamide succinyltransferase): Dmoj_GI22693, Dmoj_GI22695.

Other genes on the map
Dmoj_GI20577: uncharacterized protein, isoform

Modules complete in this genome
Glycine cleavage system (M00621)
Pyruvate oxidation, pyruvate => acetyl-CoA (M00307)
Lipoic acid biosynthesis, eukaryotes, octanoyl-ACP => dihydrolipoyl-H (M00882)
Lipoic acid biosynthesis, animals and bacteria, octanoyl-ACP => dihydrolipoyl-H => dihydrolipoyl-E2 (M00883)
